Organism: Rattus rattus
Source: Rat Genome Database Pathway Ontology annotations
Evidence codes: ISO sequence orthology

Genes annotated directly: ISO from SMPDB (30):
Slc14a2, Slc7a8, Scnn1a, Slc7a6, Slc6a20, Atp1b3, Slc1a1, Slc7a7, Scnn1b, Slc22a6, Slc7a5, Nr3c2, Slc3a1, Slc38a4, Slc12a6, Slc3a2, Scnn1g, Slc7a9, Atp1b2, Atp1b4, Slc12a1, Atp1a1, Slc12a3, Aqp3, Atp1b1,
Aqp2, Fxyd2, Atp1a3, Aqp1, Slc22a2

Pathway: etacrynic acid pharmacodynamics pathway
The pathway of etacrynic acid-target interaction and of the biochemical or physiological responses to drug. The drug acts by inhibiting sodium-potassium-chloride contransport in the ascending loop of Henle. Genetic variations can cause differences in the response of the organism to the drug.
Identifier: PW:0002045
Parent terms: is a etacryninc acid drug pathway
